Organism: Cenchrus purpureus
Source: MapMan bin assignment (PLAZA 5.0)

Genes assigned to this bin (1):
- GWHGAORA042248

MapMan bin: RNA biosynthesis > RNA polymerase II-dependent transcription > transcription co-activation > SAGA complex > SPT recruitment module > component SPT3/TAF13
Identifier: 15.3.4.3.3.5
Parent bin: RNA biosynthesis > RNA polymerase II-dependent transcription > transcription co-activation > SAGA complex > SPT recruitment module
